Organism: Fervidicola ferrireducens. Proteins placed by automatic annotation (unreviewed entries).

Sub-pathway: L-tryptophan from chorismate
Step 5 of 5: tryptophan synthase (EC 4.2.1.20). Genes: trpB_2 (AN618_08240, A0A140LB87)
  (1S,2R)-1-C-(indol-3-yl)glycerol 3-phosphate + L-serine = D-glyceraldehyde 3-phosphate + L-tryptophan + H2O [RHEA:10532]

Pathway: L-tryptophan biosynthesis (amino-acid biosynthesis) in Fervidicola ferrireducens.
